A KEGG organism pathway
Organism: Aspergillus flavus (Eukaryotes > Fungi > Ascomycetes > Eurotiomycetes)
Genes are placed on KEGG's reference pathway by orthology. The organism may not use every step.

[Reaction sequence 1]
(1) Propanoyl-CoA <=> Propenoyl-CoA. Propanoyl-CoA + Oxygen <=> Propenoyl-CoA + Hydrogen peroxide (R12356, EC 1.3.3.6). Catalysed by acyl-CoA oxidase: AFLA_003286, AFLA_005522, AFLA_013549.
(2) Propenoyl-CoA <=> 3-Hydroxypropionyl-CoA. 3-Hydroxypropionyl-CoA <=> Propenoyl-CoA + H2O (R03045, EC 4.2.1.17, 4.2.1.-). Catalysed by enoyl-CoA hydratase: AFLA_007929; multifunctional beta-oxidation protein: AFLA_007723.
(3) 3-Hydroxypropionyl-CoA <=> 3-Hydroxypropanoate. 3-Hydroxypropanoate + CoA <=> 3-Hydroxypropionyl-CoA + H2O (R03158, EC 3.1.2.4). Catalysed by 3-hydroxyisobutyryl-CoA hydrolase: AFLA_009633.
(4) 3-Hydroxypropanoate <=> 3-Oxopropanoate. 3-Hydroxypropanoate + NAD+ <=> 3-Oxopropanoate + NADH + H+ (R01608, EC 1.1.1.59). Catalysed by 3-hydroxyisobutyrate/3-hydroxypropionate dehydrogenase: AFLA_006864.
(5) 3-Oxopropanoate => Acetyl-CoA. 3-Oxopropanoate + CoA + NAD+ <=> Acetyl-CoA + CO2 + NADH + H+ (R00705, EC 1.2.1.18, 1.2.1.27). Catalysed by malonate-semialdehyde dehydrogenase (acetylating) / methylmalonate-semialdehyde dehydrogenase: AFLA_011043. Alternatively: 3-Oxopropanoate + CoA + NADP+ <=> Acetyl-CoA + CO2 + NADPH + H+ (R00706, EC 1.2.1.18). Catalysed by malonate-semialdehyde dehydrogenase (acetylating) / methylmalonate-semialdehyde dehydrogenase: AFLA_011043.

[Further reactions]
  beta-Alanine <=> 3-Oxopropanoate. beta-Alanine + 2-Oxoglutarate <=> 3-Oxopropanoate + L-Glutamate (R00908, EC 2.6.1.19). Catalysed by 4-aminobutyrate aminotransferase / (S)-3-amino-2-methylpropionate transaminase: AFLA_004707.
  beta-Alanine => Pantothenate. ATP + (R)-Pantoate + beta-Alanine <=> AMP + Diphosphate + Pantothenate (R02473, EC 6.3.2.1). Catalysed by pantoate--beta-alanine ligase: AFLA_005539.
  L-Aspartate => beta-Alanine. L-Aspartate <=> beta-Alanine + CO2 (R00489, EC 4.1.1.15). Catalysed by glutamate decarboxylase: AFLA_001023, AFLA_003348, AFLA_003519, AFLA_013185.
  Spermine => Spermidine + 3-Aminopropanal. Spermine + Oxygen + H2O <=> Spermidine + 3-Aminopropanal + Hydrogen peroxide (R09076, EC 1.5.3.16). Catalysed by polyamine oxidase: AFLA_003276, AFLA_010823, AFLA_013821.
  3-Aminopropanal => beta-Alanine. 3-Aminopropanal + NAD+ + H2O <=> beta-Alanine + NADH + H+ (R00904, EC 1.2.1.3). Catalysed by aldehyde dehydrogenase (NAD+): AFLA_004822, AFLA_005543, AFLA_006811, AFLA_007042, AFLA_010943.
  Spermidine => 1,3-Diaminopropane + 4-Aminobutyraldehyde. Spermidine + Oxygen + H2O <=> 1,3-Diaminopropane + 4-Aminobutyraldehyde + Hydrogen peroxide (R01914, EC 1.5.3.14). Catalysed by polyamine oxidase: AFLA_003276, AFLA_010823, AFLA_013821.
  4-Aminobutyraldehyde => 4-Aminobutanoate. 4-Aminobutyraldehyde + NAD+ + H2O <=> 4-Aminobutanoate + NADH + H+ (R02549, EC 1.2.1.3). Catalysed by aldehyde dehydrogenase (NAD+): AFLA_004822, AFLA_005543, AFLA_006811, AFLA_007042, AFLA_010943.
  1,3-Diaminopropane => 3-Aminopropanal. 1,3-Diaminopropane + Oxygen + H2O <=> 3-Aminopropanal + Ammonia + Hydrogen peroxide (R03139, EC 1.4.3.21). Catalysed by primary-amine oxidase: AFLA_001334, AFLA_002882, AFLA_004810, AFLA_005015, AFLA_005352, AFLA_007592, AFLA_012182, AFLA_013131.

[Compounds on the reference map, across all species]
Acetyl-CoA; L-Aspartate; Malonyl-CoA; beta-Alanine; Propanoyl-CoA; Uracil; L-Histidine; 3-Oxopropanoate; Spermidine; 4-Aminobutanoate; Malonate; Carnosine; 5,6-Dihydrouracil; 4-Aminobutyraldehyde; Spermine; Propynoate; Pantothenate; Propenoyl-CoA; 1,3-Diaminopropane; 3-Hydroxypropanoate; N-Acetyl-beta-alanine; beta-Alanyl-N(pi)-methyl-L-histidine; beta-Alanyl-CoA; 3-Ureidopropionate; D-4'-Phosphopantothenate; Quinolinate; beta-Alanyl-L-arginine; beta-Alanyl-L-lysine; 3-Aminopropanal; 3-Hydroxypropionyl-CoA; beta-Nitropropanoate; 3-Aminopropiononitrile

This pathway is beta-Alanine metabolism - Aspergillus flavus.
KEGG pathway afv00410
Class: Metabolism > Metabolism of other amino acids

[Modules complete in this genome]
  Malonate semialdehyde pathway, propanoyl-CoA => acetyl-CoA (M00013)

[Related pathways]
  Fatty acid biosynthesis; Pyrimidine metabolism; Alanine, aspartate and glutamate metabolism; Arginine and proline metabolism; Cyanoamino acid metabolism; Propanoate metabolism; Pantothenate and CoA biosynthesis
